Peptidoglycan biosynthesis I

Organism: Erythranthe guttata
Source: Plant Reactome R-MGU-1119436

Inferred computationally, by protein orthology, from the curated rice pathway; names of forms and residue numbers follow that pathway's proteins.

Parent pathway: Carbohydrate metabolism

Steps, following the curated links (steps without a link are placed after those that make their inputs):

1. UDP-N-acetylmuramoylalanine--D-glutamate ligase
UDP-N-acetylmuramoyl-L-alanine + D-Glu + ATP => UDP-N-acetylmuramoyl-L-alanyl-D-glutamate + Pi + ADP
Takes place in: cytosol
Catalysed by: Migut.E01089.1, UDP-N-acetylmuramoylalanine-D-glutamate ligase activity (EC 6.3.2.9)
Where:
  D-Glu = D-glutamic acid
  UDP-N-acetylmuramoyl-L-alanyl-D-glutamate = UDP-N-acetylmuramoyl-L-alanyl-D-glutamic acid
Next: step 2

2. UDP-N-acetylmuramoylalanyl-D-glutamate--2,6-diaminopimelate ligase
UDP-N-acetylmuramoyl-L-alanyl-D-glutamate + meso-diaminopimelate + ATP => UDP-N-acetylmuramoyl-L-alanyl-D-glutamyl-meso-2,6-diaminoheptanedioate + Pi + ADP
Takes place in: cytosol
Catalysed by: Migut.E01089.1, UDP-N-acetylmuramoylalanine-D-glutamate ligase activity (EC 6.3.2.9)
Where:
  meso-diaminopimelate = meso-2,6-diaminopimelic acid
  UDP-N-acetylmuramoyl-L-alanyl-D-glutamyl-meso-2,6-diaminoheptanedioate = UDP-N-acetylmuramoyl-L-alanyl-D-gamma-glutamyl-meso-2,6-diaminoheptanedioic acid
Next: step 4

3. D-alanine--D-alanine ligase
2 D-Ala [cytosol] + ATP [cytosol] => D-alanyl-D-alanine [cytoplasm] + Pi [cytosol] + ADP [cytosol]
Catalysed by: Migut.F01579.1 [cytosol], D-alanine-D-alanine ligase activity (EC 6.3.2.4)
Where:
  D-Ala = D-alanine
Next: step 4

4. UDP-N-acetylmuramoylalanyl-D-glutamyl-2,6-diaminopimelate--D-alanyl- D-alanine ligase
UDP-N-acetylmuramoyl-L-alanyl-D-glutamyl-meso-2,6-diaminoheptanedioate [cytosol] + D-alanyl-D-alanine [cytoplasm] + ATP [cytosol] => a UDP-N-acetylmuramoyl-pentapeptide [cytosol] + Pi [cytosol] + ADP [cytosol]
Catalysed by: Migut.E01089.1 [cytosol], UDP-N-acetylmuramoylalanine-D-glutamate ligase activity (EC 6.3.2.9)

5. UDP-N-acetylglucosamine 1-carboxyvinyltransferase
UDP-GlcNAc + PEP => UDP-GlcNAc-enolpyruvate + Pi
Takes place in: cytosol
Catalysed by: UDP-N-acetylglucosamine 1-carboxyvinyltransferase., UDP-N-acetylglucosamine 1-carboxyvinyltransferase activity (EC 2.5.1.7)
Where:
  UDP-GlcNAc = UDP-N-acetyl-alpha-D-glucosamine(2-)
  PEP = phosphonatoenolpyruvate
  UDP-GlcNAc-enolpyruvate = UDP-N-acetyl-3-O-(1-carboxyvinyl)-D-glucosamine
  UDP-N-acetylglucosamine 1-carboxyvinyltransferase. = any of Migut.N00707.1, Migut.M00942.1

Genes (4): Migut.E01089.1, Migut.F01579.1, Migut.M00942.1, Migut.N00707.1